Hexose metabolism in Litchfieldella anticariensis FP35 = DSM 16096

Class: Carbohydrate metabolism. Proteins placed by automatic annotation (unreviewed entries).

Member: aldose 1-epimerase (EC 5.1.3.3). Genes: L861_10420 (S2LD73)
  alpha-D-glucose = beta-D-glucose [RHEA:10264]
